AGORA2 Serratia marcescens UCI88: Fatty acid oxidation
Organism: Serratia marcescens UCI88
8 reactions and 11 genes.

- Acetyl-CoA + Butanoyl-CoA <=> 3-Oxohexanoyl-CoA + CoA in the cytosol. acetyl-CoA C-acyltransferase (butanoyl-CoA) (r) (EC 2.3.1.16), encoded by (Serratia_marcescens_UCI88__.RAST.CDS.3516 or Serratia_marcescens_UCI88__.RAST.CDS.512 or Serratia_marcescens_UCI88__.RAST.CDS.238) or (Serratia_marcescens_UCI88__.RAST.CDS.3516 or Serratia_marcescens_UCI88__.RAST.CDS.3159 or Serratia_marcescens_UCI88__.RAST.CDS.238 or Serratia_marcescens_UCI88__.RAST.CDS.512 or Serratia_marcescens_UCI88__.RAST.CDS.1784 or Serratia_marcescens_UCI88__.RAST.CDS.3203).
- Acetyl-CoA + Hexanoyl-CoA (n-C6:0CoA) <=> 3-Oxooctanoyl-CoA + CoA in the cytosol. acetyl-CoA C-acyltransferase (hexanoyl-CoA) (r) (EC 2.3.1.16), encoded by Serratia_marcescens_UCI88__.RAST.CDS.238 or Serratia_marcescens_UCI88__.RAST.CDS.512 or Serratia_marcescens_UCI88__.RAST.CDS.3516.
- Acetyl-CoA + Octanoyl-CoA (n-C8:0CoA) <=> 3-Oxodecanoyl-CoA + CoA in the cytosol. acetyl-CoA C-acyltransferase (octanoyl-CoA) (r) (EC 2.3.1.16), encoded by Serratia_marcescens_UCI88__.RAST.CDS.238 or Serratia_marcescens_UCI88__.RAST.CDS.512 or Serratia_marcescens_UCI88__.RAST.CDS.3516.
- Acetyl-CoA + Decanoyl-CoA (n-C10:0CoA) <=> 3-Oxododecanoyl-CoA + CoA in the cytosol. acetyl-CoA C-acyltransferase (decanoyl-CoA) (r) (EC 2.3.1.16), encoded by Serratia_marcescens_UCI88__.RAST.CDS.3516 or Serratia_marcescens_UCI88__.RAST.CDS.238 or Serratia_marcescens_UCI88__.RAST.CDS.512.
- Acetyl-CoA + Dodecanoyl-CoA (n-C12:0CoA) <=> 3-Oxotetradecanoyl-CoA + CoA in the cytosol. acetyl-CoA C-acyltransferase (dodecanoyl-CoA) (r) (EC 2.3.1.16), encoded by Serratia_marcescens_UCI88__.RAST.CDS.3516 or Serratia_marcescens_UCI88__.RAST.CDS.238 or Serratia_marcescens_UCI88__.RAST.CDS.512.
- Acetyl-CoA + Tetradecanoyl-CoA (n-C14:0CoA) <=> 3-oxopalmitoyl-CoA(4-) + CoA in the cytosol. acetyl-CoA C-acyltransferase (tetradecanoyl-CoA) (r) (EC 2.3.1.16), encoded by Serratia_marcescens_UCI88__.RAST.CDS.512 or Serratia_marcescens_UCI88__.RAST.CDS.238 or Serratia_marcescens_UCI88__.RAST.CDS.3516.
- acyl carrier protein + Acetyl-CoA <=> Acetyl-ACP + CoA in the cytosol. Acetyl Coenzyme A Acp Transacylase (EC 2.3.1.38), encoded by (Serratia_marcescens_UCI88__.RAST.CDS.1733 or Serratia_marcescens_UCI88__.RAST.CDS.4031 or Serratia_marcescens_UCI88__.RAST.CDS.1866) and Serratia_marcescens_UCI88__.RAST.CDS.1862.
- acyl carrier protein + Malonyl-CoA <=> CoA + Malonyl-[acyl-carrier protein] in the cytosol. Malonyl Coenzyme A-Acp Transacylase (EC 2.3.1.85), encoded by Serratia_marcescens_UCI88__.RAST.CDS.1863.

Genes: Serratia_marcescens_UCI88__.RAST.CDS.3516, Serratia_marcescens_UCI88__.RAST.CDS.512, Serratia_marcescens_UCI88__.RAST.CDS.238, Serratia_marcescens_UCI88__.RAST.CDS.3159, Serratia_marcescens_UCI88__.RAST.CDS.1784, Serratia_marcescens_UCI88__.RAST.CDS.3203, Serratia_marcescens_UCI88__.RAST.CDS.1733, Serratia_marcescens_UCI88__.RAST.CDS.4031, Serratia_marcescens_UCI88__.RAST.CDS.1866, Serratia_marcescens_UCI88__.RAST.CDS.1862, Serratia_marcescens_UCI88__.RAST.CDS.1863